# Apoptosis - Manis javanica (Malayan pangolin)
KEGG pathway mjv04210
Organism: Manis javanica (Malayan pangolin) (Eukaryotes > Animals > Mammals > Pholidota)
The steps and any description are KEGG's general ones. This genome's genes are matched to them by orthology.
Class: Cellular Processes > Cell growth and death

Apoptosis is a genetically programmed process for the elimination of damaged or redundant cells by activation of caspases (aspartate-specific cysteine proteases). The onset of apoptosis is controlled by numerous interrelating processes. The 'extrinsic' pathway involves stimulation of members of the tumor necrosis factor (TNF) receptor subfamily, such as TNFRI, CD95/Fas or TRAILR (death receptors), located at the cell surface, by their specific ligands, such as TNF-alpha, FasL or TRAIL, respectively. The 'intrinsic' pathway is activated mainly by non-receptor stimuli, such as DNA damage, ER stress, metabolic stress, UV radiation or growth-factor deprivation. The central event in the 'intrinsic' pathway is the mitochondrial outer membrane permeabilization (MOMP), which leads to the release of cytochrome c. These two pathways converge at the level of effector caspases, such as caspase-3 and caspase-7. The third major pathway is initiated by the constituents of cytotoxic granules (e.g. Perforin and Granzyme B) that are released by CTLs (cytotoxic T-cells) and NK (natural killer) cells. Granzyme B, similarly to the caspases, cleaves its substrates after aspartic acid residues, suggesting that this protease has the ability to activate members of the caspase family directly. It is the balance between the pro-apoptotic and anti-apoptotic signals that eventually determines whether cells will undergo apoptosis, survive or proliferate. TNF family of ligands activates anti-apoptotic or cell-survival signals as well as apoptotic signals. NGF and Interleukin-3 promotes the survival, proliferation and differentiation of neurons or hematopoietic cells, respectively. Withdrawal of these growth factors leads to cell death, as described above.

## Interactions and regulation (reference wiring, genes placed by orthology)
  Key: -> activation, -| inhibition, => induced expression, =| repressed expression, --- binding, -+- dissociation, ..> indirect effect, -/- lost interaction, ... state change.
  TNFSF10 -> TNFRSF10A
  TNFRSF10A -> FADD
  FADD -> CASP8
  CASP8 -> BID
  DAXX -> MAP3K5
  MAP3K5 -> MAPK8/MAPK10/MAPK9 (phosphorylation)
  MAPK8/MAPK10/MAPK9 -| BCL2L1; BCL2 (phosphorylation)
  MAPK8/MAPK10/MAPK9 -> BID
  MAPK8/MAPK10/MAPK9 -> BAD; JUN; FOS (phosphorylation)
  BAD -| BCL2
  BCL2 -| BAX; BAK1
  BCL2L1 -| BAX; BAK1
  FOS => TP53; FASLG; BCL2L11; HRK
  JUN => TP53; FASLG; BCL2L11; HRK
  CFLAR -| CASP8
  the complex of TRAF2 + ERN1 -> MAP3K5
  EIF2AK3 phosphorylates EIF2S1
  EIF2S1 -> ATF4
  ATF4 => DDIT3
  DDIT3 -| BCL2L1; BCL2 (indirect effect)
  Calcium cation -> CAPN1/CAPN2
  108392608 [GZMB] -| TUBA4B group (TUBA4B, TUBA4A, TUBA8, TUBAL3, 108383375 [TUBA], 108383873 [TUBA], 108389250 [TUBA], 108393012 [TUBA], 108393018 [TUBA], 140846613 [TUBA], 140848090 [TUBA]); MCL1; LMNA group (LMNA, LMNB2, 108388244 [LMNB], 118972008 [LMNB]); PARP1/PARP2/PARP3; DFFA
  108392608 [GZMB] -> CASP3; CASP7; BID
  CASP7 -| PARP1/PARP2/PARP3; ACTB/ACTG1
  CASP3 -| SPTAN1; PARP1/PARP2/PARP3; DFFA; ACTB/ACTG1
  TNF -> TNFRSF1A
  TNFRSF1A -> the complex of FADD + TRADD; the complex of TRAF2 + RIPK1 + TRADD
  the complex of FADD + TRADD -> CASP8
  TRAF2 -> DAB2IP; MAP3K14
  DAB2IP -> MAP3K5
  MAP3K14 -> CHUK/IKBKB/IKBKG (phosphorylation)
  CHUK/IKBKB/IKBKG phosphorylates NFKBIA
  NFKBIA -+- NFKB1/RELA
  NFKB1/RELA => PTPN13; CFLAR; BIRC3 group (BIRC3, BIRC2, XIAP, BIRC5); GADD45B/GADD45G/GADD45A; TRAF1/TRAF2; BCL2L1; BCL2A1
  the complex of CASP2 + PIDD1 -> BID
  CTSB group (CTSB, CTSC, CTSD, CTSF, CTSH, CTSK, CTSO, CTSS, CTSW, CTSZ, 108388261 [CTSL], 108398556 [CTSL], 108404831 [CTSL], 108404832 [CTSL]) -| BCL2L1; BCL2; BIRC3 group
  CTSB group -> BID
  BIRC3 group -| CASP9; CASP3; CASP7
  CASP9 -| PARP1/PARP2/PARP3
  CASP9 -> CASP6; CASP3; CASP7
  CASP6 -| LMNA group; ACTB/ACTG1
  MCL1 -| BCL2L11
  BCL2L11 -| BCL2L1; BCL2
  BCL2L11 -> BAX
  DIABLO -| BIRC3 group
  108389510 [SEPT4] group (108389510 [SEPT4], 140843057 [SEPT4], 140848621 [SEPT4], 140849104 [SEPT4]) -| BIRC3 group
  HTRA2 -| BIRC3 group
  ATM -> TP53 (phosphorylation)
  TP53 => BAK1; BAX; PIDD1; BID; APAF1; TNFRSF10A; BBC3; PMAIP1
  PMAIP1 -| BCL2; BCL2L1
  BBC3 -| BCL2; BCL2L1
  CYCS -> CASP9
  CYCS --- APAF1
  APAF1 -> CASP9
  NGF -> NTRK1
  NTRK1 -> PIK3CD group (PIK3CD, PIK3CB, PIK3CA, PIK3R2, PIK3R1, PIK3R3); HRAS group (HRAS, KRAS, NRAS, 118967667 [HRAS], 140842982 [HRAS], 140843067 [HRAS]) (indirect effect)
  HRAS group -> RAF1
  RAF1 -> MAP2K1/MAP2K2 (phosphorylation)
  MAP2K1/MAP2K2 -> MAPK3/MAPK1 (phosphorylation)
  MAPK3/MAPK1 => BCL2 (indirect effect)
  PIK3CD group -> Phosphatidylinositol-3,4,5-trisphosphate
  Phosphatidylinositol-3,4,5-trisphosphate -> PDPK1
  PDPK1 -> AKT2/AKT3/AKT1 (phosphorylation)
  AKT2/AKT3/AKT1 -| BAD (phosphorylation)
  AKT2/AKT3/AKT1 -> CHUK/IKBKB/IKBKG (phosphorylation)
  IL3RA/CSF2RB -> HRAS group
  IL3RA/CSF2RB -> PIK3CD group (indirect effect)

## Genes
  NTRK1 (108383338): high affinity nerve growth factor receptor [K03176; EC 2.7.10.1]
  TNFSF10 (108383372): tumor necrosis factor ligand superfamily member 10 isoform X1 [K04721]
  108383375: tubulin alpha-1B chain [K07374]
  PIK3R2 (108383561): phosphatidylinositol 3-kinase regulatory subunit beta [K02649]
  108383873: LOW QUALITY PROTEIN: tubulin alpha chain-like 3 [K07374]
  CASP7 (108384433): caspase-7 isoform X1 [K04397; EC 3.4.22.60]
  MAPK8 (108384893): mitogen-activated protein kinase 8 isoform X1 [K04440; EC 2.7.11.24]
  MAP2K2 (108385046): dual specificity mitogen-activated protein kinase kinase 2 isoform X3 [K04369; EC 2.7.12.2]
  BCL2 (108385222): apoptosis regulator Bcl-2 isoform X1 [K02161]
  BID (108385599): BH3-interacting domain death agonist isoform X1 [K04726]
  MAPK10 (108385635): mitogen-activated protein kinase 10 isoform X4 [K04440; EC 2.7.11.24]
  NGF (108386081): beta-nerve growth factor [K02582]
  CTSO (108386605): cathepsin O isoform X1 [K01374; EC 3.4.22.42]
  JUN (108386817): transcription factor Jun [K04448]
  MAP3K14 (108386996): mitogen-activated protein kinase kinase kinase 14 isoform X1 [K04466; EC 2.7.11.25]
  CTSD (108387124): cathepsin D [K01379; EC 3.4.23.5]
  TNFRSF1A (108387612): tumor necrosis factor receptor superfamily member 1A isoform X1 [K03158]
  108388244: lamin B [K07611]
  108388261: LOW QUALITY PROTEIN: cathepsin L1-like [K01365; EC 3.4.22.15]
  IL3RA (108389002): interleukin-3 receptor subunit alpha isoform X4 [K04737]
  BIRC3 (108389053): baculoviral IAP repeat-containing protein 3 [K16060]
  BIRC2 (108389075): baculoviral IAP repeat-containing protein 2 [K16060]
  108389250: tubulin alpha-3 chain [K07374]
  108389510: uncharacterized protein C17orf47 [K16943]
  CASP3 (108389793): caspase-3 [K02187; EC 3.4.22.56]
  PMAIP1 (108390232): phorbol-12-myristate-13-acetate-induced protein 1 isoform X2 [K10131]
  NOL3 (108390322): nucleolar protein 3 [K28177]
  TRADD (108390345): tumor necrosis factor receptor type 1-associated DEATH domain protein isoform X1 [K03171]
  PIK3CD (108390365): phosphatidylinositol 4,5-bisphosphate 3-kinase catalytic subunit delta isoform isoform X1 [K00922; EC 2.7.1.153]
  DIABLO (108390389): diablo IAP-binding mitochondrial protein isoform X1 [K10522]
  PIK3R1 (108390475): phosphatidylinositol 3-kinase regulatory subunit alpha isoform X2 [K02649]
  AKT2 (108390484): RAC-beta serine/threonine-protein kinase isoform X1 [K04456; EC 2.7.11.1]
  XIAP (108391115): E3 ubiquitin-protein ligase XIAP isoform X1 [K04725; EC 2.3.2.27]
  TRAF1 (108391145): TNF receptor-associated factor 1 [K03172]
  PARP3 (108391321): protein mono-ADP-ribosyltransferase PARP3 isoform X1 [K10798; EC 2.4.2.-]
  NFKB1 (108391706): nuclear factor NF-kappa-B p105 subunit [K02580]
  MAP2K1 (108392139): dual specificity mitogen-activated protein kinase kinase 1 isoform X1 [K04368; EC 2.7.12.2]
  TUBA4B (108392479): LOW QUALITY PROTEIN: putative tubulin-like protein alpha-4B [K07374]
  108392608: granzyme B-like [K01353; EC 3.4.21.79]
  CSF2RB (108392655): cytokine receptor common subunit beta isoform X1 [K04738]
  108393012: tubulin alpha-1C chain [K07374]
  108393018: tubulin alpha-1A chain isoform X1 [K07374]
  BCL2L1 (108393091): bcl-2-like protein 1 isoform X1 [K04570]
  CTSC (108393107): dipeptidyl peptidase 1 isoform X1 [K01275; EC 3.4.14.1]
  TNFRSF10A (108393208): tumor necrosis factor receptor superfamily member 10A [K04722]
  LMNB2 (108393239): lamin-B2 isoform X1 [K07611]
  GADD45B (108393260): growth arrest and DNA damage-inducible protein GADD45 beta [K04402]
  RIPK1 (108393592): receptor-interacting serine/threonine-protein kinase 1 [K02861; EC 2.7.11.1]
  AKT3 (108393746): RAC-gamma serine/threonine-protein kinase isoform X2 [K04456; EC 2.7.11.1]
  GADD45G (108393837): growth arrest and DNA damage-inducible protein GADD45 gamma [K04402]
  RAF1 (108394341): RAF proto-oncogene serine/threonine-protein kinase isoform X1 [K04366; EC 2.7.11.1]
  ATM (108394726): serine-protein kinase ATM isoform X1 [K04728; EC 2.7.11.1]
  BCL2L11 (108394828): bcl-2-like protein 11 isoform X7 [K16341]
  CTSW (108394955): cathepsin W [K08569; EC 3.4.22.-]
  TUBA4A (108395345): tubulin alpha-4A chain isoform X1 [K07374]
  CFLAR (108395422): CASP8 and FADD-like apoptosis regulator isoform X1 [K04724]
  ENDOG (108395771): endonuclease G, mitochondrial isoform X1 [K01173]
  KRAS (108395842): GTPase KRas isoform X1 [K07827]
  ITPR1 (108395952): inositol 1,4,5-trisphosphate-gated calcium channel ITPR1 [K04958]
  PIK3R3 (108395975): phosphatidylinositol 3-kinase regulatory subunit gamma isoform X2 [K02649]
  CYCS (108396077): cytochrome c [K08738]
  DAXX (108396152): death domain-associated protein 6 [K02308]
  TUBA8 (108396850): tubulin alpha-8 chain isoform X2 [K07374]
  MAPK9 (108396943): mitogen-activated protein kinase 9 isoform X1 [K04440; EC 2.7.11.24]
  RELA (108397005): transcription factor p65 isoform X1 [K04735]
  ATF4 (108397369): cyclic AMP-dependent transcription factor ATF-4 [K04374]
  AKT1 (108397433): RAC-alpha serine/threonine-protein kinase [K04456; EC 2.7.11.1]
  CASP6 (108397533): caspase-6 isoform X3 [K04396; EC 3.4.22.59]
  TNF (108397877): tumor necrosis factor [K03156]
  PRF1 (108398002): perforin-1 isoform X2 [K07818]
  NRAS (108398047): GTPase NRas [K07828]
  MAPK3 (108398454): mitogen-activated protein kinase 3 [K04371; EC 2.7.11.24]
  108398556: cathepsin L1 isoform X1 [K01365; EC 3.4.22.15]
  BBC3 (108398862): bcl-2-binding component 3 [K10132]
  CAPN1 (108399216): calpain-1 catalytic subunit [K01367; EC 3.4.22.52]
  ACTB (108399416): actin, cytoplasmic 1 [K05692]
  AIFM1 (108399769): apoptosis-inducing factor 1, mitochondrial isoform X1 [K04727; EC 1.-.-.-]
  IKBKB (108399795): inhibitor of nuclear factor kappa-B kinase subunit beta isoform X1 [K07209; EC 2.7.11.10]
  PDPK1 (108399811): 3-phosphoinositide-dependent protein kinase 1 isoform X4 [K06276; EC 2.7.11.1]
  CTSH (108400192): pro-cathepsin H [K01366; EC 3.4.22.16]
  BAX (108400315): apoptosis regulator BAX isoform X2 [K02159]
  PIK3CB (108400388): phosphatidylinositol 4,5-bisphosphate 3-kinase catalytic subunit beta isoform isoform X3 [K00922; EC 2.7.1.153]
  MAPK1 (108400663): mitogen-activated protein kinase 1 isoform X1 [K04371; EC 2.7.11.24]
  DFFA (108400727): DNA fragmentation factor subunit alpha [K02310]
  IKBKG (108400819): NF-kappa-B essential modulator isoform X1 [K07210]
  CAPN2 (108400832): calpain-2 catalytic subunit isoform X1 [K03853; EC 3.4.22.53]
  ERN1 (108400975): serine/threonine-protein kinase/endoribonuclease IRE1 isoform X1 [K08852; EC 2.7.11.1, 3.1.26.-]
  MAP3K5 (108401094): mitogen-activated protein kinase kinase kinase 5 isoform X1 [K04426; EC 2.7.11.25]
  EIF2S1 (108401155): eukaryotic translation initiation factor 2 subunit 1 [K03237]
  CTSF (108401337): cathepsin F isoform X1 [K01373; EC 3.4.22.41]
  FASLG (108401438): tumor necrosis factor ligand superfamily member 6 [K04389]
  FADD (108401442): FAS-associated death domain protein [K02373]
  DFFB (108401585): DNA fragmentation factor subunit beta isoform X1 [K02311; EC 3.-.-.-]
  HTRA2 (108402276): serine protease HTRA2, mitochondrial [K08669; EC 3.4.21.108]
  CTSB (108402364): cathepsin B [K01363; EC 3.4.22.1]
  NFKBIA (108402523): NF-kappa-B inhibitor alpha [K04734]
  FOS (108402534): protein c-Fos [K04379]
  ITPR3 (108402938): inositol 1,4,5-trisphosphate-gated calcium channel ITPR3 isoform X2 [K04960]
  BAK1 (108402940): bcl-2 homologous antagonist/killer [K14021]
  MCL1 (108403236): induced myeloid leukemia cell differentiation protein Mcl-1 isoform X1 [K02539]
  PARP2 (108403274): poly [ADP-ribose] polymerase 2 isoform X1 [K10798, K28005; EC 2.4.2.-, 2.4.2.30]
  ITPR2 (108403293): inositol 1,4,5-trisphosphate-gated calcium channel ITPR2 isoform X1 [K04959]
  SPTAN1 (108403692): spectrin alpha chain, non-erythrocytic 1 isoform X1 [K06114]
  CTSS (108404026): cathepsin S isoform X2 [K01368; EC 3.4.22.27]
  PARP1 (108404249): poly [ADP-ribose] polymerase 1 isoform X1 [K24070; EC 2.4.2.30]
  TP53 (108404266): cellular tumor antigen p53 [K04451]
  CASP2 (108404389): caspase-2 isoform X1 [K02186; EC 3.4.22.55]
  CASP8 (108404750): caspase-8 isoform X5 [K04400; EC 3.4.22.63]
  108404831: cathepsin L1-like [K01365; EC 3.4.22.15]
  108404832: cathepsin L1-like isoform X2 [K01365; EC 3.4.22.15]
  GADD45A (108404892): growth arrest and DNA damage-inducible protein GADD45 alpha [K04402]
  LMNA (108405074): lamin [K12641]
  DAB2IP (108405156): disabled homolog 2-interacting protein isoform X10 [K19901]
  CTSZ (108406175): cathepsin Z [K08568; EC 3.4.18.1]
  PIK3CA (108406544): phosphatidylinositol 4,5-bisphosphate 3-kinase catalytic subunit alpha isoform [K00922; EC 2.7.1.153]
  APAF1 (108406748): apoptotic protease-activating factor 1 isoform X1 [K02084]
  TRAF2 (108406827): TNF receptor-associated factor 2 isoform X4 [K03173; EC 2.3.2.27]
  CASP9 (108407499): caspase-9 isoform X1 [K04399; EC 3.4.22.62]
  BAD (108407571): bcl2-associated agonist of cell death isoform X1 [K02158]
  BIRC5 (108407801): baculoviral IAP repeat-containing protein 5 [K08731]
  CTSK (108408263): cathepsin K [K01371; EC 3.4.22.38]
  HRAS (108408627): GTPase HRas isoform X1 [K02833]
  PIDD1 (108408650): p53-induced death domain-containing protein 1 isoform X1 [K10130]
  BCL2A1 (108408777): bcl-2-related protein A1 [K02162]
  CHUK (108409586): inhibitor of nuclear factor kappa-B kinase subunit alpha isoform X1 [K04467; EC 2.7.11.10]
  ACTG1 (108409874): actin, cytoplasmic 2 [K05692]
  EIF2AK3 (108410297): eukaryotic translation initiation factor 2-alpha kinase 3 isoform X1 [K08860; EC 2.7.11.1]
  PTPN13 (108410344): tyrosine-protein phosphatase non-receptor type 13 isoform X1 [K02374]
  118967667: GTPase HRas-like isoform X1 [K02833]
  118972008: lamin B [K07611]
  DDIT3 (140842979): DNA damage-inducible transcript 3 protein [K04452]
  140842982: GTPase HRas [K02833]
  140843057: septin 4 [K16943]
  140843067: GTPase HRas [K02833]
  TUBAL3 (140845628): LOW QUALITY PROTEIN: tubulin alpha chain-like 3 [K07374]
  HRK (140846469): activator of apoptosis harakiri [K02512]
  140846613: tubulin alpha [K07374]
  140848090: tubulin alpha [K07374]
  140848621: septin 4 [K16943]
  140849104: septin 4 [K16943]

## Compounds on the reference map, across all species
Hydrogen peroxide; Calcium cation; Sphingosine; Phosphatidylinositol-3,4,5-trisphosphate

## Related pathways
  MAPK signaling pathway; Calcium signaling pathway; NF-kappa B signaling pathway; p53 signaling pathway; Protein processing in endoplasmic reticulum; PI3K-Akt signaling pathway; Natural killer cell mediated cytotoxicity; TNF signaling pathway
